# RNA processing > RNA modification > tRNA-derived fragment biogenesis > T2-type RNase (RNS)

Organism: Coffea canephora
Source: MapMan bin assignment (PLAZA 5.0)

Genes assigned to this bin (13):
Cc00_g21550, Cc01_g01910, Cc02_g08300, Cc03_g12450, Cc05_g03730, Cc05_g03750, Cc05_g03770, Cc05_g07530, Cc11_g12930, Cc11_g12940, Cc11_g12950, Cc11_g12960, Cc11_g12970

Identifier: 16.5.11.1
Parent bin: RNA processing > RNA modification > tRNA-derived fragment biogenesis
